# Naphthalene degradation - Serratia proteamaculans
KEGG pathway spe00626
Organism: Serratia proteamaculans (Prokaryotes > Bacteria > Enterobacteria > Serratia)
Derived from the reference map by orthology, which does not show that the pathway is active here.
Class: Metabolism > Xenobiotics biodegradation and metabolism

Reactions
  1-Hydroxymethylnaphthalene => 1-Naphthaldehyde. 1-Hydroxymethylnaphthalene + NAD+ <=> 1-Naphthaldehyde + NADH + H+ (R06917, EC 1.1.1.1). Catalysed by S-(hydroxymethyl)glutathione dehydrogenase / alcohol dehydrogenase: Spro_1557; acetaldehyde dehydrogenase / alcohol dehydrogenase: Spro_2704; alcohol dehydrogenase, propanol-preferring: Spro_2403; alcohol dehydrogenase: Spro_3658.
  (2-Naphthyl)methanol => 2-Naphthaldehyde. (2-Naphthyl)methanol + NAD+ <=> 2-Naphthaldehyde + NADH + H+ (R06927, EC 1.1.1.1). Catalysed by S-(hydroxymethyl)glutathione dehydrogenase / alcohol dehydrogenase: Spro_1557; acetaldehyde dehydrogenase / alcohol dehydrogenase: Spro_2704; alcohol dehydrogenase, propanol-preferring: Spro_2403; alcohol dehydrogenase: Spro_3658.
